Clusters of the STRING functional association network
Organism: Oryza sativa Japonica Group

Root hair cell development, and Carbohydrate binding domain CBM49: A0A0P0UY78, A0A0P0VQL9, A0A0P0W282, A0A0P0WBX2, A0A0P0WP87, A0A0P0XN61, A2ZPL3_ORYSJ, GLU6, Q2QQA6_ORYSJ, Q7XB68_ORYSJ, Q8H7R2_ORYSJ, EXPA30
Carbohydrate binding domain CBM49, and Root hair cell development: A0A0P0W282, A0A0P0XN61, A2ZPL3_ORYSJ, GLU6, EXPA30
Mixed, incl. Cell maturation, and Twin-arginine translocation pathway, signal sequence: A0A0P0UYM0, A0A0P0UYX7, A2ZPL6_ORYSJ, Q2R0W9_ORYSJ, Q5VR30_ORYSJ, Q6Z841_ORYSJ, Q8LJM5_ORYSJ, Q8LJM6_ORYSJ, Q8LJM8_ORYSJ, Q8LJM9_ORYSJ, Q8LJN2_ORYSJ, Q9AV31_ORYSJ
Mixed, incl. Twin-arginine translocation pathway, signal sequence, and Root hair elongation: A2ZPL6_ORYSJ, Q2R0W9_ORYSJ, Q5VR30_ORYSJ, Q6Z841_ORYSJ, Q8LJM5_ORYSJ, Q9AV31_ORYSJ
Mixed, incl. Mg2+ transporter protein, CorA-like/Zinc transport protein ZntB, and Pollen allergen Ole e 1 family: A0A0N7KJL2, B7E9V0_ORYSJ, MRS2-I, Q10JU0_ORYSJ, Q2R726_ORYSJ, Q8RU50_ORYSJ
Mixed, incl. At3g27210-like, and Nodulation: A0A0P0W305, A0A0P0X850, A0A0P0XGW6, Q2QS65_ORYSJ, NSP1, NSP2
Mixed, incl. Kinase associated protein phosphatase, and Serine/threonine phosphatases, family 2C, catalytic domain: A0A0P0XPP4, A0A0P0Y2U7, A0A0P0Y551, A0A0P0Y8L5, B7F9R3_ORYSJ, Q0DUQ3_ORYSJ, Q5JK22_ORYSJ, FON1, Q652Y8_ORYSJ, Q67WE5_ORYSJ, Q6ATQ8_ORYSJ, Q6K8K0_ORYSJ, OJ1743_B12.38, Q84TS1_ORYSJ
Mixed, incl. Terpene synthase family, metal binding domain, and DNA-binding domain of DNA mismatch repair MUTS family: A0A0N7KFI7, A0A0P0VKJ7, A0A0P0VYH6, A0A0P0W793, A0A0P0W963, A0A0P0X7J0, A0A0P0XL33, A0A0P0XY87, Q0IZ20_ORYSJ, Q0J8Y6_ORYSJ, Q0JEX3_ORYSJ, Q0JR37_ORYSJ, Q2QYQ2_ORYSJ, OSJNBa0024J08, Q33B25_ORYSJ, CSLC2, Q7XXC1_ORYSJ
Mostly uncharacterized, incl. ent-cassa-12,15-diene synthase activity, and DNA-binding domain of DNA mismatch repair MUTS family: A0A0P0VKJ7, A0A0P0W793, A0A0P0XL33, A0A0P0XY87, Q0IZ20_ORYSJ, Q0J8Y6_ORYSJ, Q0JEX3_ORYSJ, Q0JR37_ORYSJ, Q2QYQ2_ORYSJ, OSJNBa0024J08, Q33B25_ORYSJ, Q7XXC1_ORYSJ
Mixed, incl. ent-cassa-12,15-diene synthase activity, and DNA-binding domain of DNA mismatch repair MUTS family: A0A0P0VKJ7, A0A0P0XY87, Q0J8Y6_ORYSJ, Q2QYQ2_ORYSJ, OSJNBa0024J08, Q7XXC1_ORYSJ
Terpene synthase, N-terminal domain, and Glycosyltransferase 2-like: A0A0N7KFI7, A0A0P0VYH6, A0A0P0W963, A0A0P0X7J0, CSLC2
Mixed, incl. Kinase associated protein phosphatase, and Serine/threonine phosphatases, family 2C, catalytic domain: B7F9R3_ORYSJ, Q5JK22_ORYSJ, FON1, Q6ATQ8_ORYSJ, Q6K8K0_ORYSJ, OJ1743_B12.38, Q84TS1_ORYSJ
Mixed, incl. Ternary complex factor MIP1, leucine-zipper, and 5-adenylylsulfate reductase-like 5/7: A0A0P0VJK5, A0A0P0VLJ0, A0A0P0W3J2, A0A0P0WFK3, A0A0P0XNJ7, A0A0P0Y5N1, A3A9F2_ORYSJ, Q0DLK3_ORYSJ, Q10PH6_ORYSJ, APRL6, Q5N944_ORYSJ, Q5N9K2_ORYSJ, Q6YWQ0_ORYSJ, Q6ZI01_ORYSJ, Q7XRE7_ORYSJ, APRL5, Q84Q87_ORYSJ
Mixed, incl. 5-adenylylsulfate reductase-like 5/7, and Ternary complex factor MIP1, leucine-zipper: A0A0P0VJK5, A0A0P0W3J2, A0A0P0XNJ7, A0A0P0Y5N1, Q0DLK3_ORYSJ, Q10PH6_ORYSJ, APRL6, Q5N944_ORYSJ, Q7XRE7_ORYSJ, APRL5, Q84Q87_ORYSJ
Mixed, incl. 5-adenylylsulfate reductase-like 5/7, and PLAT/LH2 domain: A0A0P0VJK5, A0A0P0Y5N1, Q10PH6_ORYSJ, APRL6, Q7XRE7_ORYSJ
Mixed, incl. BAG domain, and Nucellin: A0A0P0VLJ0, A0A0P0WFK3, A3A9F2_ORYSJ, Q5N9K2_ORYSJ, Q6YWQ0_ORYSJ, Q6ZI01_ORYSJ
Mostly uncharacterized, incl. cGMP binding, and Solute carrier family 35: A0A0P0UZM2, A0A0P0V0A3, A0A0P0VJ76, A0A0P0VM78, A0A0P0VRI5, A0A0P0VYZ5, A0A0P0W4I2, A0A0P0W974, A0A0P0XHR4, A0A0P0Y1P6, A0A0P0Y224, A0A0P0Y776, A0A0P0YCF9, A2ZT76_ORYSJ, B9F3N3_ORYSJ, Q10DR5_ORYSJ, Q2QRD5_ORYSJ, Q2R2F1_ORYSJ, Q53KR8_ORYSJ, Q5TKG9_ORYSJ, YSL3, Q6K741_ORYSJ, Q6Z2A9_ORYSJ, Q7XGM8_ORYSJ, AGO12, PHT1-11
Mostly uncharacterized, incl. MACPF domain-containing protein CAD1/NSL1-like, and Phosphate permease: A0A0P0UZM2, A0A0P0V0A3, A0A0P0VYZ5, A0A0P0W4I2, A0A0P0YCF9, B9F3N3_ORYSJ, Q2QRD5_ORYSJ, Q53KR8_ORYSJ, Q6K741_ORYSJ, Q6Z2A9_ORYSJ, PHT1-11
Mixed, incl. MACPF domain-containing protein CAD1/NSL1-like, and EGF domain, unclasssified subfamily: A0A0P0V0A3, A0A0P0W4I2, A0A0P0YCF9, B9F3N3_ORYSJ, Q53KR8_ORYSJ, Q6K741_ORYSJ
Mixed, incl. DNA glycosylase, plant, and Mid domain of argonaute: A0A0P0VJ76, A0A0P0VM78, A0A0P0W974, A0A0P0XHR4, A0A0P0Y224, A2ZT76_ORYSJ, Q2R2F1_ORYSJ, YSL3, Q7XGM8_ORYSJ, AGO12
Mixed, incl. DNA glycosylase, plant, and Glutathione binding: A0A0P0VJ76, A0A0P0W974, A0A0P0Y224, A2ZT76_ORYSJ, Q7XGM8_ORYSJ
Mostly uncharacterized, incl. High-affinity nitrate transporter, and Dof domain, zinc finger: A0A0P0VMX3, A0A0P0X462, A0A0P0XX70, B9F6T8_ORYSJ, C7IWY9_ORYSJ, Q0DCT9_ORYSJ, Q0IZB5_ORYSJ, Q2QLS8_ORYSJ, Q2R067_ORYSJ, Q5VMG8_ORYSJ, Q5VPM1_ORYSJ, HAK24, Q6AVC2_ORYSJ, P0473H02.8, Q6ZJI7_ORYSJ, Q7G2G1_ORYSJ, NAR2.2, Q7XPL6_ORYSJ, Q7Y003_ORYSJ, Q8GVL3_ORYSJ
Mixed, incl. High-affinity nitrate transporter, and Dof domain, zinc finger: A0A0P0VMX3, A0A0P0X462, B9F6T8_ORYSJ, C7IWY9_ORYSJ, Q0DCT9_ORYSJ, Q0IZB5_ORYSJ, Q2QLS8_ORYSJ, Q5VMG8_ORYSJ, Q5VPM1_ORYSJ, HAK24, Q6ZJI7_ORYSJ, Q7G2G1_ORYSJ, NAR2.2, Q7Y003_ORYSJ, Q8GVL3_ORYSJ
Mixed, incl. Transcription factor RADIALIS-like, and Thaumatin, conserved site: A0A0P0X462, B9F6T8_ORYSJ, C7IWY9_ORYSJ, Q2QLS8_ORYSJ, HAK24, Q6ZJI7_ORYSJ
Mixed, incl. High-affinity nitrate transporter, and Fusaric acid resistance protein-like: A0A0P0VMX3, Q0IZB5_ORYSJ, Q5VPM1_ORYSJ, NAR2.2, Q7Y003_ORYSJ
Mostly uncharacterized, incl. Cell wall macromolecule catabolic process, and Perinuclear endoplasmic reticulum: A0A0N7KCU0, A0A0N7KQV3, A0A0P0V9R7, A0A0P0VQ94, A0A0P0VWD5, A0A0P0W106, A0A0P0W2I2, A0A0P0WCH5, A0A0P0WI13, A0A0P0WL68, A0A0P0X3P6, A0A0P0XB69, A0A0P0XM17, A0A0P0XWT6, A0A0P0XYH5, C7J886_ORYSJ, J9Y0Y8_ORYSJ, Q0DFT7_ORYSJ, Q0DS41_ORYSJ, Q0IT77_ORYSJ, Q0JL28_ORYSJ, Q2QLS7_ORYSJ, Q2QNS9_ORYSJ, Q2QYU3_ORYSJ, Q2R2D4_ORYSJ, Q2R905_ORYSJ, Q53P41_ORYSJ, Q6ES55_ORYSJ, Q6K2C1_ORYSJ, Q6K3X8_ORYSJ, GER2, Q6Z7P9_ORYSJ, Q7XPU1_ORYSJ, Q7XXF5_ORYSJ, Q84R37_ORYSJ, EXLB1, Q8L4T4_ORYSJ, 134P10.2
Mostly uncharacterized, incl. Perinuclear endoplasmic reticulum, and Pathogenesis-related protein Bet v 1 family: A0A0N7KCU0, A0A0P0W106, A0A0P0W2I2, A0A0P0WCH5, A0A0P0X3P6, A0A0P0XYH5, C7J886_ORYSJ, J9Y0Y8_ORYSJ, Q0DFT7_ORYSJ, Q2QLS7_ORYSJ, Q2QNS9_ORYSJ, Q2R2D4_ORYSJ, Q2R905_ORYSJ, Q6K2C1_ORYSJ, GER2, Q6Z7P9_ORYSJ, Q7XPU1_ORYSJ, Q7XXF5_ORYSJ, Q84R37_ORYSJ, 134P10.2
Mostly uncharacterized, incl. Perinuclear endoplasmic reticulum, and Pathogenesis-related protein Bet v 1 family: A0A0P0W106, A0A0P0X3P6, A0A0P0XYH5, C7J886_ORYSJ, J9Y0Y8_ORYSJ, Q0DFT7_ORYSJ, Q2QLS7_ORYSJ, Q2QNS9_ORYSJ, Q2R2D4_ORYSJ, Q6K2C1_ORYSJ, Q7XPU1_ORYSJ, Q7XXF5_ORYSJ
Mixed, incl. Pathogenesis-related protein Bet v 1 family, and Plastid-encoded plastid RNA polymerase complex: A0A0P0XYH5, J9Y0Y8_ORYSJ, Q0DFT7_ORYSJ, Q2QNS9_ORYSJ, Q7XPU1_ORYSJ, Q7XXF5_ORYSJ
Mixed, incl. Perinuclear endoplasmic reticulum, and Thaumatin family: A0A0P0W106, A0A0P0X3P6, C7J886_ORYSJ, Q2QLS7_ORYSJ, Q2R2D4_ORYSJ, Q6K2C1_ORYSJ
Mixed, incl. GEM-like protein, and Basic helix-loop-helix leucine zipper transcription factor: A0A0N7KCU0, A0A0P0W2I2, Q2R905_ORYSJ, Q6Z7P9_ORYSJ, Q84R37_ORYSJ
Mostly uncharacterized, incl. Triacylglycerol lipase OBL1-like, and IQ domain-containing protein IQM: A0A0N7KQV3, A0A0P0V9R7, A0A0P0VQ94, A0A0P0VWD5, A0A0P0WI13, A0A0P0WL68, A0A0P0XB69, A0A0P0XM17, A0A0P0XWT6, Q0DS41_ORYSJ, Q0IT77_ORYSJ, Q0JL28_ORYSJ, Q2QYU3_ORYSJ, Q53P41_ORYSJ, Q6ES55_ORYSJ, Q6K3X8_ORYSJ, EXLB1, Q8L4T4_ORYSJ
Mostly uncharacterized, incl. Triacylglycerol lipase OBL1-like, and Arabinan metabolic process: A0A0N7KQV3, A0A0P0V9R7, A0A0P0VWD5, A0A0P0WI13, A0A0P0WL68, A0A0P0XB69, A0A0P0XWT6, Q0IT77_ORYSJ, Q2QYU3_ORYSJ, Q53P41_ORYSJ, EXLB1
Mixed, incl. Triacylglycerol lipase OBL1-like, and Arabinan metabolic process: A0A0P0VWD5, A0A0P0WI13, A0A0P0XWT6, Q0IT77_ORYSJ, Q53P41_ORYSJ
Mixed, incl. VWA-Hint protein, Vwaint domain, and Lateral organ boundaries (LOB) domain: A0A0N7KQV3, A0A0P0V9R7, A0A0P0WL68, A0A0P0XB69, Q2QYU3_ORYSJ
Proton-transporting ATP synthase complex, and Inorganic pyrophosphatase: A0A0P0VBJ7, A0A0P0VBQ1, A0A0P0WRU0, A0A0P0X5X6, A0A0P0XTT3, A0A0P0XUQ6, A0A0P0Y832, A0A0P0Y9J5, A3ABE0_ORYSJ, atpI, atpF, atpE, atpA, atpH, ATP9, ATPA, atpB, ATPB, IPP, Q0J6X7_ORYSJ, Q0JKB4_ORYSJ, Q10T57_ORYSJ, Q5N9F4_ORYSJ, Q5SN38_ORYSJ, Q5Z9Q6_ORYSJ, Q67W57_ORYSJ, Q688S7_ORYSJ, Q688W7_ORYSJ, Q6ZGJ8_ORYSJ, Q7G3Y4_ORYSJ, PMA1_ORYSJ, Q7XTL6_ORYSJ, Q7XXS0_ORYSJ, Q84NW1_ORYSJ, Q84PA4_ORYSJ, Q84R40_ORYSJ, Q8GTK7_ORYSJ, Q8H4R7_ORYSJ, atp6, orfB
Proton-transporting ATP synthase complex: A0A0P0VBJ7, A0A0P0VBQ1, A0A0P0X5X6, A0A0P0XTT3, A0A0P0Y832, A0A0P0Y9J5, A3ABE0_ORYSJ, atpI, atpF, atpE, atpA, atpH, ATP9, ATPA, atpB, ATPB, Q0J6X7_ORYSJ, Q0JKB4_ORYSJ, Q5Z9Q6_ORYSJ, Q67W57_ORYSJ, Q688S7_ORYSJ, Q688W7_ORYSJ, Q7G3Y4_ORYSJ, Q7XXS0_ORYSJ, Q84NW1_ORYSJ, Q84PA4_ORYSJ, Q84R40_ORYSJ, Q8GTK7_ORYSJ, Q8H4R7_ORYSJ, atp6, orfB
Proton-transporting ATP synthase complex: A0A0P0VBJ7, A0A0P0X5X6, A0A0P0XTT3, A0A0P0Y832, A0A0P0Y9J5, A3ABE0_ORYSJ, atpI, atpF, atpE, atpA, atpH, ATP9, ATPA, atpB, Q5Z9Q6_ORYSJ, Q688W7_ORYSJ, Q7G3Y4_ORYSJ, Q84NW1_ORYSJ, Q84PA4_ORYSJ, Q84R40_ORYSJ, Q8GTK7_ORYSJ, atp6, orfB
Proton-transporting ATP synthase complex: A0A0P0VBJ7, A0A0P0XTT3, A0A0P0Y9J5, A3ABE0_ORYSJ, atpF, atpE, atpA, ATP9, atpB, Q7G3Y4_ORYSJ, Q84NW1_ORYSJ, Q84R40_ORYSJ, Q8GTK7_ORYSJ, atp6
ATP synthesis, and ATP synthase: A3ABE0_ORYSJ, atpF, atpE, atpA, Q84NW1_ORYSJ
